A KEGG organism pathway
Organism: Bacteroides faecis (Prokaryotes > Bacteria > Bacteroidota > Bacteroides)
The steps and any description are KEGG's general ones. This genome's genes are matched to them by orthology.
Only part of this genome's gene assignments is listed here.

## Genes
* icd (K6V30_24750): NADP-dependent isocitrate dehydrogenase [K00031; EC 1.1.1.42]
* K6V30_00495: long-chain fatty acid--CoA ligase [K01897; EC 6.2.1.3]
* K6V30_06220: AMP-dependent synthetase\/ligase [K01897; EC 6.2.1.3]
* K6V30_15440: long-chain fatty acid--CoA ligase [K01897; EC 6.2.1.3]
* K6V30_18095: AMP-binding protein [K01897; EC 6.2.1.3]
* nudC (K6V30_21200): NAD(+) diphosphatase [K03426; EC 3.6.1.22]
* K6V30_23980: catalase [K03781; EC 1.11.1.6]
* K6V30_15230: superoxide dismutase [K04564; EC 1.15.1.1]

Name of this pathway: Peroxisome - Bacteroides faecis
KEGG pathway bfe04146
Class: Cellular Processes > Transport and catabolism

Peroxisomes are essential organelles that play a key role in redox signalling and lipid homeostasis. They contribute to many crucial metabolic processes such as fatty acid oxidation, biosynthesis of ether lipids and free radical detoxification. The biogenesis of peroxisomes starts with the early peroxins PEX3, PEX16 and PEX19 and proceeds via several steps. The import of membrane proteins into peroxisomes needs PEX19 for recognition, targeting and insertion via docking at PEX3. Matrix proteins in the cytosol are recognized by peroxisomal targeting signals (PTS) and transported to the docking complex at the peroxisomal membrane. Peroxisomes' deficiencies lead to severe and often fatal inherited peroxisomal disorders (PD). PDs are usually classified in two groups. The first group is disorders of peroxisome biogenesis which include Zellweger syndrome, and the second group is single peroxisomal enzyme deficiencies.
